Two-component system - Thermococcus peptonophilus
KEGG pathway tpep02020
Organism: Thermococcus peptonophilus (Prokaryotes > Archaea > Methanobacteriota > Thermococcus)
Genes are placed on KEGG's reference pathway by orthology. The organism may not use every step.
Only part of this genome's gene assignments is listed here.
Class: Environmental Information Processing > Signal transduction

[Interactions and regulation (reference wiring, genes placed by orthology)]
- The complex of A0127_00765 [cheA] + A0127_00745 [mcp]/A0127_00780 [mcp] activates A0127_00760 [cheB] by phosphorylation.
- A0127_00760 [cheB] inhibits A0127_00745 [mcp]/A0127_00780 [mcp] by demethylation.
- A0127_00750 [cheR] activates A0127_00745 [mcp]/A0127_00780 [mcp] by methylation.

[Genes]
- A0127_00750: chemotaxis protein [K00575; EC 2.1.1.80]
- A0127_03090: acetyl-CoA acetyltransferase [K00626; EC 2.3.1.9]
- A0127_08765: UDP-N-acetyl glucosamine 2-epimerase [K01791; EC 5.1.3.14]
- A0127_06180: glutamine synthetase [K01915; EC 6.3.1.2]
- A0127_08760: NDP-sugar dehydrogenase [K02472; EC 1.1.1.336]
- A0127_00745: chemotaxis protein [K03406]
- A0127_00780: chemotaxis protein [K03406]
- A0127_00765: chemotaxis protein CheA [K03407; EC 2.7.13.3]
- A0127_00760: chemotaxis response regulator protein-glutamate methylesterase [K03412; EC 3.1.1.61, 3.5.1.44]
- A0127_03190: apo-citrate lyase phosphoribosyl-dephospho-CoA transferase [K05966; EC 2.4.2.52]
- A0127_03680: flagellin [K07325]
- A0127_03645: hypothetical protein [K07332]
- A0127_05920: secretion system protein [K07332]
